Organism: Calyptomena viridis. Proteins placed by automatic annotation (unreviewed entries).

Sub-pathway: acetoacetate from (S)-3-hydroxy-3-methylglutaryl-CoA
Step 1 of 1: hydroxymethylglutaryl-CoA lyase (EC 4.1.3.4). Genes: Hmgcll1 (CALVIR_R13681, A0A851C1Q5), Hmgcl (CALVIR_R11197, A0A851C685)
  (3S)-3-hydroxy-3-methylglutaryl-CoA = acetoacetate + acetyl-CoA [RHEA:24404]

Pathway: (S)-3-hydroxy-3-methylglutaryl-CoA degradation (metabolic intermediate metabolism) in Calyptomena viridis.
